Organism: Olea europaea
Source: MapMan bin assignment (PLAZA 5.0)

Genes assigned to this bin (6):
Oeu012136.2, Oeu058120.1, Oeu023081.1, Oeu019030.1, Oeu012281.2, Oeu027813.2

MapMan bin: Phytohormone action > auxin > perception and signal transduction > transcriptional co-repressor (TPL/TPR)
Identifier: 11.2.2.3
Parent bin: Phytohormone action > auxin > perception and signal transduction
